Organism: Davidia involucrata
Source: MapMan bin assignment (PLAZA 5.0)

Genes assigned to this bin (1):
- Dinv40740

MapMan bin: Lipid metabolism > fatty acid biosynthesis > fatty acid desaturation > trans-delta-3-hexadecenoic acid phosphatidylglycerol desaturase (FAD4)
Identifier: 5.1.7.4
Parent bin: Lipid metabolism > fatty acid biosynthesis > fatty acid desaturation
